EMBL GEMs Spiroplasma litorale TN 1: Folate Metabolism
Organism: Spiroplasma litorale TN 1
8 reactions and 4 genes.
The model file names no subsystems; reactions are grouped by the subsystem or pathway that their identifiers have in BiGG, VMH, KEGG or MetaCyc, so a group may be only a fragment of its pathway.

1. Alkaline phosphatase  Dihydroneopterin, EC 3.1.3.1
   2-Amino-4-hydroxy-6-(erythro-1,2,3-trihydroxypropyl)dihydropteridine triphosphate + 3 H2O → Dihydroneopterin + 2 H+ + 3 Phosphate  (cytosol)

2. Formate-tetrahydrofolate ligase, EC 6.3.4.3
   ATP + Formate + 5,6,7,8-Tetrahydrofolate → 10-Formyltetrahydrofolate + ADP + Phosphate  (cytosol)
   Genes: WP_075058640.1 or WP_075058641.1

3. Methenyltetrahydrofolate cyclohydrolase, EC 3.5.4.9
   H2O + 5,10-Methenyltetrahydrofolate ⇌ 10-Formyltetrahydrofolate + H+  (cytosol)
   Genes: WP_075058640.1 or WP_075058641.1

4. Glycolaldehyde dehydrogenase, EC 1.2.1.21
   Glycolaldehyde + H2O + NAD+ → Glycolate + 2 H+ + NADH  (cytosol)
   Genes: WP_075057990.1

5. Methylenetetrahydrofolate dehydrogenase (NADP), EC 1.5.1.5
   5,10-Methylenetetrahydrofolate + NADP+ ⇌ 5,10-Methenyltetrahydrofolate + NADPH  (cytosol)
   Genes: WP_075058641.1

6. Methylenetetrahydrofolate dehydrogenase  NAD, EC 1.5.1.15
   5,10-Methylenetetrahydrofolate + NAD+ → 5,10-Methenyltetrahydrofolate + NADH  (cytosol)
   Genes: WP_075058641.1

7. Dihydrofolate reductase
   7,8-Dihydrofolate + NADP+ ⇌ NADPH + Folate  (cytosol)
   Genes: WP_075058023.1

8. Folate reductase, EC 1.5.1.3
   NADPH + Folate → 7,8-Dihydrofolate + NADP+  (cytosol)
   Genes: WP_075058023.1

Genes: WP_075058023.1, WP_075058640.1, WP_075058641.1, WP_075057990.1